AGORA2 Helicobacter pylori 26695: Cholesterol metabolism
Organism: Helicobacter pylori 26695
4 reactions and 2 genes.
Reactions are grouped by the subsystem they have in other AGORA2 strains.

reaction | equation | compartment | EC | gene rule | PMID
DMATT: Dimethylallyltranstransferase | Dimethylallyl diphosphate + Isopentenyl diphosphate -> Geranyl diphosphate + Diphosphate | cytoplasm | 2.5.1.1 | 85962.8.peg.965 | -
GRTT: Geranyltranstransferase | Geranyl diphosphate + Isopentenyl diphosphate -> Farnesyl diphosphate + Diphosphate | cytoplasm | 2.5.1.10 | 85962.8.peg.965 | -
FRTT: Farnesyltranstransferase | Farnesyl diphosphate + Isopentenyl diphosphate -> 2-trans,6-trans,10-trans-geranylgeranyl diphosphate(3-) + Diphosphate | cytoplasm | 2.5.1.29 | 85962.8.peg.965 or 85962.8.peg.965 | -
FT: Farnesyltranstransferase (Trans, Trans, Cis-Geranylgeranyl Diphosphate-Generating) | Farnesyl diphosphate + Isopentenyl diphosphate -> Diphosphate + trans,trans,cis-Geranylgeranyl diphosphate | cytoplasm | 2.5.1.- | 85962.8.peg.1277 | -